Target: CLCA4
Organism: Homo sapiens
Evidence: text mining, prediction, high-throughput screens or automatic expansion of pathway diagrams; not curated as such by hand
Identifier: Q14CN2
Protein name: Calcium-activated chloride channel regulator 4

Text-mined or predicted regulation:
Transcription factors without a cited paper, each regulates transcription of CLCA4: E2F1, EGR1, FOXA1, GATA3 [PAZAR, DoRothEA confidence D]

Intercellular roles and location: cell surface, ecm, extracellular, ion channel, ion channel regulator, plasma membrane, plasma membrane transmembrane, secreted, transmembrane, transporter